Organism: Brassica napus
Source: MapMan bin assignment (PLAZA 5.0)

Component (7):
A06p39490, A08p32550, A09p03110, C02p56180, C07p38780, C08p15740, C09p03270

GTPase component (6):
A09p60110, C08p18340, C08p43550, A08p30570, C05p16390, A06p14120

MapMan bin: Protein biosynthesis > mRNA quality control > NMD Nonsense-Mediated Decay > eRF1-eRF3 aberrant mRNA detection complex
Identifier: 17.3.2.1
Parent bin: Protein biosynthesis > mRNA quality control > NMD Nonsense-Mediated Decay
Child terms with annotated genes: Protein biosynthesis > mRNA quality control > NMD Nonsense-Mediated Decay > eRF1-eRF3 aberrant mRNA detection complex > component eRF1 (7); Protein biosynthesis > mRNA quality control > NMD Nonsense-Mediated Decay > eRF1-eRF3 aberrant mRNA detection complex > GTPase component eRF3 (6)
